Carbon fixation pathways in prokaryotes - Bradyrhizobium guangdongense
KEGG pathway bgq00720
Organism: Bradyrhizobium guangdongense (Prokaryotes > Bacteria > Alphaproteobacteria > Bradyrhizobium)
Projected from a reference pathway through KEGG orthologs, so not all of it need apply to this organism.
Class: Metabolism > Energy metabolism

Phosphate acetyltransferase-acetate kinase pathway, acetyl-CoA => acetate (module M00579, complete in this genome)
(1) Acetyl-CoA <=> Acetyl phosphate. Acetyl-CoA + Orthophosphate <=> CoA + Acetyl phosphate (R00230, EC 2.3.1.8). Catalysed by phosphate acetyltransferase: X265_08175.
(2) Acetyl phosphate <=> Acetate. ATP + Acetate <=> ADP + Acetyl phosphate (R00315, EC 2.7.2.1). Catalysed by acetate kinase: X265_08180, X265_28465.

Reductive citrate cycle (Arnon-Buchanan cycle) (module M00173, partly present)
(1) Acetyl-CoA => Pyruvate. 2 Reduced ferredoxin + Acetyl-CoA + CO2 + 2 H+ <=> 2 Oxidized ferredoxin + Pyruvate + CoA (R01196, EC 1.2.7.11). Catalysed by 2-oxoglutarate/2-oxoacid ferredoxin oxidoreductase subunit alpha: X265_09520; 2-oxoglutarate/2-oxoacid ferredoxin oxidoreductase subunit beta: X265_09515.
(2) Pyruvate => Phosphoenolpyruvate. ATP + Pyruvate + H2O <=> AMP + Phosphoenolpyruvate + Orthophosphate (R00199, EC 2.7.9.2). Catalysed by pyruvate, water dikinase: X265_27635. Alternatively: ATP + Pyruvate + Orthophosphate <=> AMP + Phosphoenolpyruvate + Diphosphate (R00206, EC 2.7.9.1). Catalysed by pyruvate, orthophosphate dikinase: X265_28350, X265_28475.
(3) Phosphoenolpyruvate => Oxaloacetate. Orthophosphate + Oxaloacetate <=> H2O + Phosphoenolpyruvate + CO2 (R00345, EC 4.1.1.31). Catalysed by phosphoenolpyruvate carboxylase: X265_26190.
(4) Oxaloacetate => (S)-Malate. (S)-Malate + NAD+ <=> Oxaloacetate + NADH + H+ (R00342, EC 1.1.1.37). Catalysed by malate dehydrogenase: mdh (X265_01990).
(5) (S)-Malate <=> Fumarate. (S)-Malate <=> Fumarate + H2O (R01082, EC 4.2.1.2). Catalysed by fumarate hydratase, class I: X265_14665; fumarate hydratase, class II: fumC (X265_10570).
(6) Fumarate <=> Succinate. Quinone + Succinate <=> Hydroquinone + Fumarate (R02164, EC 1.3.5.1). Catalysed by succinate dehydrogenase flavoprotein subunit: X265_01670, X265_16280; succinate dehydrogenase iron-sulfur subunit: X265_01665; succinate dehydrogenase cytochrome b subunit: sdhC (X265_01680); succinate dehydrogenase membrane anchor subunit: sdhD (X265_01675).
(7) Succinate => Succinyl-CoA. ATP + Succinate + CoA <=> ADP + Orthophosphate + Succinyl-CoA (R00405, EC 6.2.1.5). Catalysed by succinyl-CoA synthetase alpha subunit: X265_02005; succinyl-CoA synthetase beta subunit: X265_01995.
(8) Succinyl-CoA => 2-Oxoglutarate. 2 Reduced ferredoxin + Succinyl-CoA + CO2 + 2 H+ <=> 2 Oxidized ferredoxin + 2-Oxoglutarate + CoA (R01197, EC 1.2.7.11, 1.2.7.3). Catalysed by 2-oxoglutarate/2-oxoacid ferredoxin oxidoreductase subunit alpha: X265_09520; 2-oxoglutarate/2-oxoacid ferredoxin oxidoreductase subunit beta: X265_09515.
(9) 2-Oxoglutarate => Isocitrate. Isocitrate + NADP+ <=> 2-Oxoglutarate + CO2 + NADPH + H+ (R00267, EC 1.1.1.42). Catalysed by isocitrate dehydrogenase: X265_14930.
(10) Isocitrate => cis-Aconitate. Isocitrate <=> cis-Aconitate + H2O (R01900, EC 4.2.1.3). Catalysed by aconitate hydratase: acnA (X265_01940).
(11) cis-Aconitate => Citrate. Citrate <=> cis-Aconitate + H2O (R01325, EC 4.2.1.3). Catalysed by aconitate hydratase: acnA.
(12) Citrate => (3S)-Citryl-CoA. Reaction R01322. No gene is listed for this step.
(13) (3S)-Citryl-CoA => Oxaloacetate + Acetyl-CoA. Reaction R00354. No gene is listed for this step.

Further reactions
- Acetyl-CoA => Malonyl-CoA. ATP + Acetyl-CoA + HCO3- <=> ADP + Orthophosphate + Malonyl-CoA (R00742, EC 6.4.1.2). Catalysed by acetyl-CoA carboxylase, biotin carboxylase subunit: accC (X265_38475), accC (X265_17970), X265_39755; acetyl-CoA carboxylase carboxyl transferase subunit alpha: X265_02995; acetyl-CoA carboxylase carboxyl transferase subunit beta: X265_00400; acetyl-CoA carboxylase biotin carboxyl carrier protein: X265_38470, X265_17975, X265_39545, X265_39765, X265_39780, X265_38490.
- (S)-Methylmalonyl-CoA => (R)-Methylmalonyl-CoA. (R)-Methylmalonyl-CoA <=> (S)-Methylmalonyl-CoA (R02765, EC 5.1.99.1). Catalysed by methylmalonyl-CoA/ethylmalonyl-CoA epimerase: mce (X265_21035).
- (R)-Methylmalonyl-CoA <=> Succinyl-CoA (R00833, EC 5.4.99.2). Catalysed by methylmalonyl-CoA mutase: X265_25730, X265_25740, X265_13485, X265_13490.
- L-Malyl-CoA <=> Acetyl-CoA + Glyoxylate (R00473, EC 4.1.3.24). Catalysed by malyl-CoA/(S)-citramalyl-CoA lyase: X265_31260.
- Propanoyl-CoA => L-erythro-3-Methylmalyl-CoA. Propanoyl-CoA + Glyoxylate <=> L-erythro-3-Methylmalyl-CoA (R00934, EC 4.1.3.24). Catalysed by malyl-CoA/(S)-citramalyl-CoA lyase: X265_31260.
- 3-Methylfumaryl-CoA => (3S)-Citramalyl-CoA. 3-Methylfumaryl-CoA + H2O <=> (3S)-Citramalyl-CoA (R09282, EC 4.2.1.153). Catalysed by 3-methylfumaryl-CoA hydratase: X265_30470, X265_39745.
- (3S)-Citramalyl-CoA <=> Acetyl-CoA + Pyruvate (R00237, EC 4.1.3.25). Catalysed by malyl-CoA/(S)-citramalyl-CoA lyase: X265_31260.
- Acetoacetyl-CoA => Acetyl-CoA. 2 Acetyl-CoA <=> CoA + Acetoacetyl-CoA (R00238, EC 2.3.1.9). Catalysed by acetyl-CoA C-acetyltransferase: X265_11495, X265_34100, X265_23670, X265_06460, X265_22555, X265_31320, X265_23750, X265_32815, X265_28990, X265_02830, X265_26270.
- 10-Formyltetrahydrofolate => 5,10-Methenyltetrahydrofolate. 5,10-Methenyltetrahydrofolate + H2O <=> 10-Formyltetrahydrofolate + H+ (R01655, EC 3.5.4.9). Catalysed by methylenetetrahydrofolate dehydrogenase (NADP+) / methenyltetrahydrofolate cyclohydrolase: X265_01520.
- 5,10-Methenyltetrahydrofolate => 5,10-Methylenetetrahydrofolate. 5,10-Methylenetetrahydrofolate + NADP+ <=> 5,10-Methenyltetrahydrofolate + NADPH (R01220, EC 1.5.1.5). Catalysed by methylenetetrahydrofolate dehydrogenase (NADP+) / methenyltetrahydrofolate cyclohydrolase: X265_01520.
- 5,10-Methylenetetrahydrofolate => 5-Methyltetrahydrofolate. 5-Methyltetrahydrofolate + NAD+ <=> 5,10-Methylenetetrahydrofolate + NADH + H+ (R07168, EC 1.5.1.54). Catalysed by methylenetetrahydrofolate reductase (NADH): metF (X265_06510).
- Acetate => Acetyl-CoA. ATP + Acetate + CoA <=> AMP + Diphosphate + Acetyl-CoA (R00235, EC 6.2.1.1). Catalysed by acetyl-CoA synthetase: X265_23625, X265_31150, acs (X265_01400).

Modules complete in this genome
- Phosphate acetyltransferase-acetate kinase pathway, acetyl-CoA => acetate (M00579)
